Organism: Microcella alkalica. Proteins placed by automatic annotation (unreviewed entries).

Sub-pathway: UDP from UMP (UMPK route)
Step 1 of 1: UMP kinase (EC 2.7.4.22). Genes: pyrH (FHX53_000891, A0A839E7N8)
  UMP + ATP = UDP + ADP [RHEA:24400]

Sub-pathway: CTP from UDP
Step 2 of 2: CTP synthase (glutamine hydrolyzing) (EC 6.3.4.2). Genes: pyrG (FHX53_001267, A0A839EB53)
  UTP + L-glutamine + ATP + H2O = CTP + L-glutamate + ADP + phosphate + 2 H(+) [RHEA:26426]
  UTP + NH4(+) + ATP = CTP + ADP + phosphate + 2 H(+) [RHEA:16597]
  L-glutamine + H2O = L-glutamate + NH4(+) [RHEA:15889]

Pathway: CTP biosynthesis via de novo pathway (pyrimidine metabolism) in Microcella alkalica.
